A KEGG organism pathway
Organism: Thermomonospora curvata (Prokaryotes > Bacteria > Actinomycetota > Thermomonospora)
Projected from a reference pathway through KEGG orthologs, so not all of it need apply to this organism.

Reactions:
* 5-Fluoromuconolactone => 2-Maleylacetate. 5-Fluoromuconolactone + H2O <=> 2-Maleylacetate + Hydrofluoric acid (R08120, EC 3.1.1.45). Catalysed by carboxymethylenebutenolidase: Tcur_0468, Tcur_0949.
* 4-Fluoromuconolactone => 2-Maleylacetate. 4-Fluoromuconolactone + H2O <=> 2-Maleylacetate + Hydrofluoric acid (R08121, EC 3.1.1.45). Catalysed by carboxymethylenebutenolidase: Tcur_0468, Tcur_0949.

Name of this pathway: Fluorobenzoate degradation - Thermomonospora curvata
KEGG pathway tcu00364
Class: Metabolism > Xenobiotics biodegradation and metabolism
